A KEGG organism pathway
Organism: Methanoculleus receptaculi (Prokaryotes > Archaea > Methanobacteriota > Methanoculleus)
Derived from the reference map by orthology, which does not show that the pathway is active here.

## Genes
R6Y96_01150: chorismate-binding protein [K01657; EC 4.1.3.27]
R6Y96_01145: aminodeoxychorismate/anthranilate synthase component II [K01658; EC 4.1.3.27]
R6Y96_10070: class I adenylate-forming enzyme family protein [K01897; EC 6.2.1.3]
secY (R6Y96_09710): preprotein translocase subunit SecY [K03076]
ftsY (R6Y96_00165): signal recognition particle-docking protein FtsY [K03110]
R6Y96_00160: signal recognition particle protein Srp54 [K03106; EC 3.6.5.4]

Name of this pathway: Quorum sensing - Methanoculleus receptaculi
KEGG pathway mrc02024
Class: Cellular Processes > Cellular community - prokaryotes

Quorum sensing (QS) is a regulatory system that allows bacteria to share information about cell density and adjust gene expression accordingly. All QS bacteria produce and release chemical signal molecules called autoinducers (AIs) that increase in concentration as a function of cell density. The most commonly studied AIs belong to one of the following three categories: acylated homoserine lactones, also referred to as AI-1, used by Gram-negative bacteria; peptide signals, used by Gram-positive bacteria; and AI-2, used by both Gram-negative and Gram-positive bacteria. QS can be divided into at least 4 steps: production of AIs by the bacterial cell; release of AIs, either actively or passively, into the surrounding environment; recognition of AIs by specific receptors; and leading to changes in gene regulation once they exceed a threshold concentration. The processes controlled by QS include virulence, competence, conjugation, antibiotic production, motility, sporulation, and biofilm formation.
